cokagem C.okamuranus carotenoid curated: tRNA charging
Organism: Cladosiphon okamuranus
21 reactions and 56 genes.

1. alanine-tRNA ligase (ALANINE--TRNA-LIGASE-RXN)
   L-alanine + a tRNAAla + ATP → diphosphate + an L-alanyl-[tRNAAla] + AMP  (cytosol)
   Genes: (g11084.t1) or (g4470.t1) or (g6571.t1) or (g4469.t1)

2. arginine-tRNA ligase (ARGININE--TRNA-LIGASE-RXN)
   a tRNAArg + ATP + L-arginine → an L-arginyl-[tRNAArg] + diphosphate + AMP  (cytosol)
   Genes: (g8847.t1) or (g5459.t1) or (g11771.t1)

3. asparagine-tRNA ligase (ASPARAGINE--TRNA-LIGASE-RXN)
   tRNAAsn + L-asparagine + ATP → AMP + an L-asparaginyl-[tRNAAsn] + diphosphate  (cytosol)
   Genes: (g18269.t1) or (g15034.t1)

4. aspartate-tRNA ligase (ASPARTATE--TRNA-LIGASE-RXN)
   tRNAasp + ATP + L-aspartate → diphosphate + AMP + an L-aspartyl-[tRNAasp]  (cytosol)
   Genes: (g6169.t1) or (g10285.t1)

5. cysteine-tRNA ligase (CYSTEINE--TRNA-LIGASE-RXN)
   L-cysteine + ATP + a tRNACys → an L-cysteinyl-[tRNACys] + diphosphate + AMP  (cytosol)
   Genes: (g9403.t1) or (g12342.t1) or (g17964.t1)

6. glutamate-tRNA ligase (GLURS-RXN)
   L-glutamate + ATP + a tRNAglu → AMP + diphosphate + an L-glutamyl-[tRNAGlu]  (cytosol)
   Genes: (g10458.t1) or (g16680.t1)

7. glutamine-tRNA ligase (GLUTAMINE--TRNA-LIGASE-RXN)
   a tRNAGln + L-glutamine + ATP → an L-glutaminyl-[tRNAGln] + diphosphate + AMP  (cytosol)
   Genes: (g4180.t1) or (g12227.t1) or (g4446.t1)

8. glycine-tRNA ligase (GLYCINE--TRNA-LIGASE-RXN)
   a tRNAGly + glycine + ATP → diphosphate + a glycyl-[tRNAGly] + AMP  (cytosol)
   Genes: (g13993.t1) or (g3325.t1)

9. histidine-tRNA ligase (HISTIDINE--TRNA-LIGASE-RXN)
   a tRNAHis + L-histidine + ATP → diphosphate + AMP + an L-histidyl-[tRNAHis]  (cytosol)
   Genes: (g7411.t1) or (g4297.t1)

10. isoleucine-tRNA ligase (ISOLEUCINE--TRNA-LIGASE-RXN)
   ATP + L-isoleucine + a tRNAIle → an L-isoleucyl-[tRNAIle] + AMP + diphosphate  (cytosol)
   Genes: (g9366.t1) or (g4447.t1)

11. leucine-tRNA ligase (LEUCINE--TRNA-LIGASE-RXN)
   a tRNALeu + L-leucine + ATP → AMP + an L-leucyl-[tRNALeu] + diphosphate  (cytosol)
   Genes: (g4446.t1) or (g9381.t1)

12. lysine-tRNA ligase (LYSINE--TRNA-LIGASE-RXN)
   L-lysine + ATP + a tRNALys → AMP + an L-lysyl-[tRNALys] + diphosphate  (cytosol)
   Genes: (g8377.t1) or (g3908.t1)

13. methionine-tRNA ligase (METHIONINE--TRNA-LIGASE-RXN)
   elongator tRNAMet + L-methionine + ATP → an L-methionyl-[elongator tRNAMet] + AMP + diphosphate  (cytosol)
   Genes: (g3593.t1) or (g6688.t1) or (g10601.t1) or (g17010.t1) or (g17010.t2) or (g11271.t1) or (g8679.t1) or (g10497.t1)

14. phenylalanine-tRNA ligase (PHENYLALANINE--TRNA-LIGASE-RXN)
   a tRNAPhe + L-phenylalanine + ATP → an L-phenylalanyl-[tRNAPhe] + diphosphate + AMP  (cytosol)
   Genes: (g6616.t1) or (g12152.t1) or (g16669.t1) or (g10867.t1) or (g9637.t1)

15. proline-tRNA ligase (PROLINE--TRNA-LIGASE-RXN)
   ATP + L-proline + a tRNAPro → diphosphate + AMP + an L-prolyl-[tRNAPro]  (cytosol)
   Genes: (g6319.t1) or (g12543.t1)

16. methionine-tRNA ligase (RXN-16165)
   L-methionine + initiator tRNAMet + ATP → an L-methionyl-[initiator tRNAMet] + diphosphate + AMP  (cytosol)
   Genes: (g3593.t1) or (g6688.t1) or (g10601.t1) or (g17010.t1) or (g17010.t2) or (g11271.t1) or (g8679.t1) or (g10497.t1)

17. L-serine:tRNASer ligase (AMP-forming) (SERINE--TRNA-LIGASE-RXN)
   ATP + L-serine + a tRNAser → diphosphate + an L-seryl-[tRNAser] + AMP  (cytosol)
   Genes: (g15275.t1) or (g9305.t1)

18. threonine-tRNA ligase (THREONINE--TRNA-LIGASE-RXN)
   a tRNAThr + L-threonine + ATP → an L-threonyl-[tRNAThr] + AMP + diphosphate  (cytosol)
   Genes: (g13075.t1) or (g5077.t1) or (g13074.t1)

19. tryptophan-tRNA ligase (TRYPTOPHAN--TRNA-LIGASE-RXN)
   L-tryptophan + ATP + a tRNATrp → AMP + an L-tryptophanyl-[tRNATrp] + diphosphate  (cytosol)
   Genes: (g12864.t1) or (g6341.t1)

20. tyrosine-tRNA ligase (TYROSINE--TRNA-LIGASE-RXN)
   L-tyrosine + a tRNATyr + ATP → diphosphate + AMP + an L-tyrosyl-[tRNATyr]  (cytosol)
   Genes: (g10854.t1) or (g6984.t1)

21. valine-tRNA ligase (VALINE--TRNA-LIGASE-RXN)
   a tRNAVal + ATP + L-valine → diphosphate + AMP + an L-valyl-[tRNAVal]  (cytosol)
   Genes: (g6984.t1) or (g4446.t1) or (g11303.t1) or (g16601.t1) or (g18696.t1) or (g10489.t1)

Genes: g11084.t1, g4470.t1, g6571.t1, g4469.t1, g8847.t1, g5459.t1, g11771.t1, g18269.t1, g15034.t1, g6169.t1, g10285.t1, g9403.t1, g12342.t1, g17964.t1, g10458.t1, g16680.t1, g4180.t1, g12227.t1, g4446.t1, g13993.t1, g3325.t1, g7411.t1, g4297.t1, g9366.t1, g4447.t1, g9381.t1, g8377.t1, g3908.t1, g3593.t1, g6688.t1, g10601.t1, g17010.t1, g17010.t2, g11271.t1, g8679.t1, g10497.t1, g6616.t1, g12152.t1, g16669.t1, g10867.t1, g9637.t1, g6319.t1, g12543.t1, g15275.t1, g9305.t1, g13075.t1, g5077.t1, g13074.t1, g12864.t1, g6341.t1, g10854.t1, g6984.t1, g11303.t1, g16601.t1, g18696.t1, g10489.t1